L-lysine biosynthesis via DAP pathway in Bacillus salacetis

Class: Amino-acid biosynthesis. Proteins placed by automatic annotation (unreviewed entries).

Sub-pathway: (S)-tetrahydrodipicolinate from L-aspartate
Step 1 of 4: aspartate kinase (EC 2.7.2.4). Genes: D3H55_19445 (A0A3A1QQF2), D3H55_04040 (A0A3A1R8S5)
  L-aspartate + ATP = 4-phospho-L-aspartate + ADP [RHEA:23776]
Step 2 of 4: aspartate-semialdehyde dehydrogenase (EC 1.2.1.11). Genes: asd (D3H55_19450, A0A3A1QQI0)
  L-aspartate 4-semialdehyde + phosphate + NADP(+) = 4-phospho-L-aspartate + NADPH + H(+) [RHEA:24284]
Step 3 of 4: 4-hydroxy-tetrahydrodipicolinate synthase (EC 4.3.3.7). Genes: dapA (D3H55_19440, A0A3A1QSP2), dapA (D3H55_09865, A0A3A1R0I8)
  L-aspartate 4-semialdehyde + pyruvate = (2S,4S)-4-hydroxy-2,3,4,5-tetrahydrodipicolinate + H2O + H(+) [RHEA:34171]
Step 4 of 4: 4-hydroxy-tetrahydrodipicolinate reductase (EC 1.17.1.8). Genes: dapB (D3H55_12160, A0A3A1QXC5)
  (S)-2,3,4,5-tetrahydrodipicolinate + NAD(+) + H2O = (2S,4S)-4-hydroxy-2,3,4,5-tetrahydrodipicolinate + NADH + H(+) [RHEA:35323]
  (S)-2,3,4,5-tetrahydrodipicolinate + NADP(+) + H2O = (2S,4S)-4-hydroxy-2,3,4,5-tetrahydrodipicolinate + NADPH + H(+) [RHEA:35331]

Sub-pathway: LL-2,6-diaminopimelate from (S)-tetrahydrodipicolinate (acetylase route)
Step 1 of 3: tetrahydrodipicolinate N-acetyltransferase (EC 2.3.1.89). Genes: dapD (D3H55_18860, A0A3A1QQV0)
  (S)-2,3,4,5-tetrahydrodipicolinate + acetyl-CoA + H2O = L-2-acetamido-6-oxoheptanedioate + CoA [RHEA:13085]
Step 3 of 3: N-acetyldiaminopimelate deacetylase (EC 3.5.1.47). Genes: D3H55_18855 (A0A3A1QSF3)
  N-acetyl-(2S,6S)-2,6-diaminopimelate + H2O = (2S,6S)-2,6-diaminopimelate + acetate [RHEA:20405]

Sub-pathway: DL-2,6-diaminopimelate from LL-2,6-diaminopimelate
Step 1 of 1: diaminopimelate epimerase (EC 5.1.1.7). Genes: dapF (D3H55_08660, A0A3A1R6I9)
  (2S,6S)-2,6-diaminopimelate = meso-2,6-diaminopimelate [RHEA:15393]

Sub-pathway: L-lysine from DL-2,6-diaminopimelate
Step 1 of 1: diaminopimelate decarboxylase (EC 4.1.1.20). Genes: lysA (D3H55_10780, A0A3A1QXQ6)
  meso-2,6-diaminopimelate + H(+) = L-lysine + CO2 [RHEA:15101]
